Organism: Fusarium sarcochroum. Proteins placed by automatic annotation (unreviewed entries).

Sub-pathway: 4-aminobenzoate from chorismate
Step 1 of 2: aminodeoxychorismate synthase (EC 2.6.1.85). Genes: FSARC_11212 (A0A8H4X1T0)
  chorismate + L-glutamine = 4-amino-4-deoxychorismate + L-glutamate [RHEA:11672]

Sub-pathway: 7,8-dihydrofolate from 2-amino-4-hydroxy-6-hydroxymethyl-7,8-dihydropteridine diphosphate and 4-aminobenzoate
Step 1 of 2: dihydropteroate synthase (EC 2.5.1.15); 2-amino-4-hydroxy-6-hydroxymethyldihydropteridine diphosphokinase (EC 2.7.6.3); dihydroneopterin aldolase (EC 4.1.2.25). Genes: FSARC_3212 (A0A8H4XC26)
  (7,8-dihydropterin-6-yl)methyl diphosphate + 4-aminobenzoate = 7,8-dihydropteroate + diphosphate [RHEA:19949]
  6-hydroxymethyl-7,8-dihydropterin + ATP = (7,8-dihydropterin-6-yl)methyl diphosphate + AMP + H(+) [RHEA:11412]
  7,8-dihydroneopterin = 6-hydroxymethyl-7,8-dihydropterin + glycolaldehyde [RHEA:10540]

Pathway: tetrahydrofolate biosynthesis (cofactor biosynthesis) in Fusarium sarcochroum.
